MapMan bin: Coenzyme metabolism > iron-sulfur cluster assembly machinery > cytosolic CIA system > transfer phase
Species: Zostera marina
Database: MapMan bin assignment (PLAZA 5.0)
Identifier: 7.11.3.2
Parent bin: Coenzyme metabolism > iron-sulfur cluster assembly machinery > cytosolic CIA system
Child terms with annotated genes: Coenzyme metabolism > iron-sulfur cluster assembly machinery > cytosolic CIA system > transfer phase > assembly factor (CIA1) (1); Coenzyme metabolism > iron-sulfur cluster assembly machinery > cytosolic CIA system > transfer phase > carrier protein (CIA2/AE7) (1); Coenzyme metabolism > iron-sulfur cluster assembly machinery > cytosolic CIA system > transfer phase > assembly factor (MMS19) (3); Coenzyme metabolism > iron-sulfur cluster assembly machinery > cytosolic CIA system > transfer phase > assembly factor (NAR1) (1)

Coenzyme metabolism > iron-sulfur cluster assembly machinery > cytosolic CIA system > transfer phase > assembly factor (CIA1) (1):
Zosma04g24200

Coenzyme metabolism > iron-sulfur cluster assembly machinery > cytosolic CIA system > transfer phase > carrier protein (CIA2/AE7) (1):
Zosma02g02550

Coenzyme metabolism > iron-sulfur cluster assembly machinery > cytosolic CIA system > transfer phase > assembly factor (MMS19) (3):
Zosma01g12170, Zosma01g12180, Zosma01g22990

Coenzyme metabolism > iron-sulfur cluster assembly machinery > cytosolic CIA system > transfer phase > assembly factor (NAR1) (1):
- Zosma05g09640
